Path2Models BMID000000141866: Carbon fixation pathways in prokaryotes
Organism: Pyrobaculum sp. 1860
26 reactions and 58 genes.
The model assigns no subsystems; reactions are grouped by the KEGG pathway of their KEGG reaction, so a group may be only a fragment of its pathway. Arrows are two-way because the pipeline did not curate directions.

1. Succinate:CoA ligase (ADP-forming), EC 6.2.1.4, 6.2.1.5
   ADP + phosphate + succinyl-CoA(5-) ⇌ CoA + succinate(2-) + ATP  (intracellular)
   Genes: sucC [P186_0566] or sucD [P186_0567]
   KEGG R00405

2. Succinate:(acceptor) oxidoreductase, EC 1.3.5.1, 1.3.99.1
   H(+) + succinate(2-) + FAD ⇌ H(+) + FADH2 + fumarate(2-)  (intracellular)
   Genes: P186_RS03355 [P186_0716] or P186_RS03360 [P186_0717] or P186_RS10335 [P186_2214] or P186_RS10340 [P186_2215] or P186_RS10345 [P186_2216]
   KEGG R00408

3. (S)-malate hydro-lyase (fumarate-forming), EC 4.2.1.2
   H2O + fumarate(2-) ⇌ (S)-malate  (intracellular)
   Genes: P186_RS01760 [P186_0384] or P186_RS01765 [P186_0385] or P186_RS08900 [P186_1904]
   KEGG R01082

4. (S)-malate:NAD+ oxidoreductase, EC 1.1.1.299, 1.1.1.37, 1.1.1.38
   H(+) + NADH(2-) + oxaloacetate ⇌ NAD(+) + (S)-malate  (intracellular)
   Genes: mdh [P186_0500]
   KEGG R00342

5. succinyl-CoA:malate CoA-transferase, EC 2.8.3.-
   succinyl-CoA(5-) + (S)-malate ⇌ (S)-malyl-CoA + succinate(2-)  (intracellular)
   Genes: sucC [P186_0566] or sucD [P186_0567]
   KEGG R00406

6. (S)-3-Hydroxybutanoyl-CoA:NAD+ oxidoreductase, EC 1.1.1.157, 1.1.1.211, 1.1.1.35
   H(+) + NADH(2-) + acetoacetyl-CoA(4-) ⇌ (S)-3-hydroxybutanoyl-CoA(4-) + NAD(+)  (intracellular)
   Genes: P186_RS12600 [P186_2690]
   KEGG R01975

7. (S)-3-Hydroxybutanoyl-CoA hydro-lyase, EC 4.2.1.-, 4.2.1.116, 4.2.1.17, 4.2.1.55
   H2O + crotonoyl-CoA(4-) ⇌ (S)-3-hydroxybutanoyl-CoA(4-)  (intracellular)
   Genes: P186_RS12600 [P186_2690]
   KEGG R03026

8. isocitrate hydro-lyase (cis-aconitate-forming), EC 4.2.1.3
   H2O + cis-aconitate(3-) ⇌ isocitrate(3-)  (intracellular)
   Genes: acnA [P186_2759]
   KEGG R01900

9. Isocitrate:NADP+ oxidoreductase (decarboxylating), EC 1.1.1.42
   CO(2) + 2-oxoglutarate + NADPH ⇌ NADP(+) + isocitrate(3-)  (intracellular)
   Genes: P186_RS00130 [P186_0025]
   KEGG R00267

10. 3-oxopropanoate:NADP+ oxidoreductase (CoA-malonylating), EC 1.2.1.-, 1.2.1.18, 1.2.1.75
   H(+) + malonyl-CoA(5-) + NADPH ⇌ CoA + 3-oxopropanoate + NADP(+)  (intracellular)
   Genes: P186_RS08885 [P186_1901]
   KEGG R00740

11. 5,10-methylenetetrahydrofolate:NADP+ oxidoreductase, EC 1.5.1.5
   (6R)-5,10-methylenetetrahydrofolate + NADP(+) ⇌ (6R)-5,10-methenyltetrahydrofolate + NADPH  (intracellular)
   Genes: P186_RS04510 [P186_0973]
   KEGG R01220

12. 5,10-Methenyltetrahydrofolate 5-hydrolase (decyclizing), EC 3.5.4.9, 6.3.4.3
   H2O + (6R)-5,10-methenyltetrahydrofolate ⇌ H(+) + 10-formyltetrahydrofolate(2-)  (intracellular)
   Genes: P186_RS04510 [P186_0973]
   KEGG R01655

13. Formate:tetrahydrofolate ligase (ADP-forming), EC 3.5.4.9, 6.3.4.3
   ATP + formate + (6S)-5,6,7,8-tetrahydrofolate ⇌ 10-formyltetrahydrofolate(2-) + ADP + phosphate  (intracellular)
   Genes: purN [P186_0972]
   KEGG R00943

14. formate:NADP+ oxidoreductase, EC 1.2.1.2, 1.2.1.43
   formate + NADP(+) ⇌ CO(2) + NADPH  (intracellular)
   Genes: P186_RS07710 [P186_1645] or P186_RS07715 [P186_1646] or P186_RS07720 [P186_1647] or P186_RS12740 [P186_2717]
   KEGG R00134

15. pyruvate:ferredoxin 2-oxidoreductase (CoA-acetylating), EC 1.2.7.-, 1.2.7.1
   H(+) + CO(2) + reduced ferredoxin + acetyl-CoA(4-) ⇌ CoA + oxidized ferredoxin + pyruvate  (intracellular)
   Genes: P186_RS06150 [P186_1326] or P186_RS06155 [P186_1327] or P186_RS06160 [P186_1328] or porB [P186_1329] or P186_RS09935 [P186_2132] or P186_RS09940 [P186_2133] or P186_RS09945 [P186_2134] or P186_RS11470 [P186_2450] or P186_RS11475 [P186_2451] or P186_RS11480 [P186_2452] or porB [P186_2453] or P186_RS08655 [P186_1851] or P186_RS08665 [P186_1853] or lpdA [P186_1854]
   KEGG R01196

16. 2-oxoglutarate:ferredoxin oxidoreductase (decarboxylating), EC 1.2.7.3
   2 H(+) + CO(2) + 2 reduced ferredoxin + succinyl-CoA(5-) ⇌ CoA + 2 oxidized ferredoxin + 2-oxoglutarate  (intracellular)
   Genes: P186_RS11165 [P186_2388] or P186_RS11170 [P186_2389] or P186_RS13370 [P186_2855] or P186_RS13375 [P186_2856] or lpdA [P186_1854]
   KEGG R01197

17. carbon-monoxide,water:ferredoxin oxidoreductase, EC 1.2.7.4
   CO(2) + reduced ferredoxin ⇌ oxidized ferredoxin + H2O + carbon monoxide(1+)  (intracellular)
   Genes: P186_RS00880 [P186_0191] or P186_RS00885 [P186_0192]
   KEGG R07157

18. ATP:pyruvate,phosphate phosphotransferase, EC 2.7.9.1
   pyruvate + ATP + phosphate ⇌ H(+) + diphosphate(3-) + AMP + phosphoenolpyruvate  (intracellular)
   Genes: ppdK [P186_1249]
   KEGG R00206

19. phosphate:oxaloacetate carboxy-lyase (adding phosphate;phosphoenolpyruvate-forming), EC 4.1.1.31
   H(+) + oxaloacetate + phosphate ⇌ CO(2) + H2O + phosphoenolpyruvate  (intracellular)
   Genes: ppcA [P186_0713] or ppcA [P186_1221]
   KEGG R00345

20. ATP:pyruvate,water phosphotransferase, EC 2.7.9.2
   H2O + pyruvate + ATP ⇌ 2 H(+) + AMP + phosphoenolpyruvate + phosphate  (intracellular)
   Genes: ppsA [P186_1181] or P186_RS08875 [P186_1899] or P186_RS08880 [P186_1900] or pyk [P186_2290]
   KEGG R00199

21. Acetate:CoA ligase (AMP-forming), EC 6.2.1.1
   diphosphate(3-) + AMP + acetyl-CoA(4-) ⇌ CoA + acetate + ATP  (intracellular)
   Genes: P186_RS05210 [P186_1135] or acs [P186_1662] or P186_RS07790 [P186_1664]
   KEGG R00235

22. citrate hydro-lyase (cis-aconitate-forming), EC 4.2.1.3, 4.2.1.4
   H2O + cis-aconitate(3-) ⇌ citrate  (intracellular)
   Genes: acnA [P186_2759]
   KEGG R01325

23. acetyl-CoA:oxaloacetate C-acetyltransferase [(pro-S)-carboxymethyl-forming, ADP-phosphorylating], EC 2.3.3.8, 4.1.3.6
   CoA + citrate + ATP ⇌ acetyl-CoA(4-) + oxaloacetate + ADP + phosphate  (intracellular)
   Genes: P186_RS00225 [P186_0046] or P186_RS03315 [P186_0708]
   KEGG R00352

24. Acetyl-CoA:acetyl-CoA C-acetyltransferase, EC 2.3.1.16, 2.3.1.9
   CoA + acetoacetyl-CoA(4-) ⇌ 2 acetyl-CoA(4-)  (intracellular)
   Genes: P186_RS03900 [P186_0831] or P186_RS05200 [P186_1133] or P186_RS05205 [P186_1134] or P186_RS05235 [P186_1140] or P186_RS12120 [P186_2589] or P186_RS12580 [P186_2686]
   KEGG R00238

25. Vinylacetyl-CoA delta3-delta2-isomerase, EC 5.3.3.3
   crotonoyl-CoA(4-) ⇌ vinylacetyl-CoA(4-)  (intracellular)
   Genes: P186_RS03365 [P186_0718]
   KEGG R03031

26. 4-hydroxybutanoyl-CoA hydro-lyase, EC 4.2.1.120
   H2O + vinylacetyl-CoA(4-) ⇌ 4-hydroxybutyryl-CoA(4-)  (intracellular)
   Genes: P186_RS03365 [P186_0718]
   KEGG R05337